Organism: Lysinibacillus composti. Proteins placed by automatic annotation (unreviewed entries).

Sub-pathway: phosphatidylglycerol from CDP-diacylglycerol
Step 1 of 2: CDP-diacylglycerol--glycerol-3-phosphate 1-phosphatidyltransferase (EC 2.7.8.5). Genes: pgsA (EBB45_14595, A0A3N9UBN8)
  a CDP-1,2-diacyl-sn-glycerol + sn-glycerol 3-phosphate = a 1,2-diacyl-sn-glycero-3-phospho-(1'-sn-glycero-3'-phosphate) + CMP + H(+) [RHEA:12593]

Pathway: phosphatidylglycerol biosynthesis (phospholipid metabolism) in Lysinibacillus composti.
